One subsystem of EMBL GEMs Nocardia mexicana NBRC 108244, a genome-scale metabolic model of Nocardia mexicana NBRC 108244: 111 reactions and 117 genes.
The model file names no subsystems; reactions are grouped by the subsystem or pathway that their identifiers have in BiGG, VMH, KEGG or MetaCyc, so a group may be only a fragment of its pathway.

1. 4-aminobenzoate synthase, EC 4.1.3.38
   4-amino-4-deoxychorismate -> 4-Aminobenzoate + H+ + Pyruvate  (cytosol)
   Genes: WP_068018800.1 or WP_068026400.1

2. Dihydropteroate synthase, EC 2.5.1.15
   4-Aminobenzoate + 6-hydroxymethyl-dihydropterin pyrophosphate -> Dihydropteroate + Diphosphate  (cytosol)
   Genes: WP_068013169.1 or WP_068022553.1

3. Dihydrofolate synthase, EC 6.3.2.17
   ATP + Dihydropteroate + L-Glutamate -> ADP + 7,8-Dihydrofolate + H+ + Phosphate  (cytosol)
   Genes: WP_068021242.1

4. Dihydrofolate reductase, EC 1.5.1.3
   7,8-Dihydrofolate + H+ + NADPH <-> NADP+ + 5,6,7,8-Tetrahydrofolate  (cytosol)
   Genes: WP_068015022.1

5. 1-deoxy-D-xylulose 5-phosphate synthase, EC 2.2.1.7
   Glyceraldehyde 3-phosphate + H+ + Pyruvate -> CO2 + 1-deoxy-D-xylulose 5-phosphate  (cytosol)
   Genes: WP_068028802.1

6. 1-deoxy-D-xylulose reductoisomerase, EC 1.1.1.267
   1-deoxy-D-xylulose 5-phosphate + H+ + NADPH -> 2-C-methyl-D-erythritol 4-phosphate + NADP+  (cytosol)
   Genes: WP_068013899.1

7. 2-C-methyl-D-erythritol 4-phosphate cytidylyltransferase, EC 2.7.7.60
   2-C-methyl-D-erythritol 4-phosphate + CTP + H+ -> 4-(cytidine 5'-diphospho)-2-C-methyl-D-erythritol + Diphosphate  (cytosol)
   Genes: WP_084519858.1

8. 4-(cytidine 5'-diphospho)-2-C-methyl-D-erythritol kinase, EC 2.7.1.148
   4-(cytidine 5'-diphospho)-2-C-methyl-D-erythritol + ATP -> 2-phospho-4-(cytidine 5'-diphospho)-2-C-methyl-D-erythritol + ADP + H+  (cytosol)
   Genes: WP_068020943.1

9. 2-C-methyl-D-erythritol 2,4-cyclodiphosphate synthase, EC 4.6.1.12
   2-phospho-4-(cytidine 5'-diphospho)-2-C-methyl-D-erythritol -> 2-C-methyl-D-erythritol 2,4-cyclodiphosphate + CMP  (cytosol)
   Genes: WP_068022571.1

10. 2C-methyl-D-erythritol 2,4 cyclodiphosphate dehydratase
   2-C-methyl-D-erythritol 2,4-cyclodiphosphate + NADH -> 1-hydroxy-2-methyl-2-(E)-butenyl 4-diphosphate + H2O + NAD+  (cytosol)
   Genes: WP_068013537.1

11. 1-hydroxy-2-methyl-2-(E)-butenyl 4-diphosphate reductase (dmpp), EC 1.17.1.2
   H+ + 1-hydroxy-2-methyl-2-(E)-butenyl 4-diphosphate + NADH -> Dimethylallyl diphosphate + H2O + NAD+  (cytosol)
   Genes: WP_068017797.1 or WP_068031585.1

12. Dimethylallyltranstransferase, EC 2.5.1.1
   Dimethylallyl diphosphate + Isopentenyl diphosphate -> Geranyl diphosphate + Diphosphate  (cytosol)
   Genes: WP_068024903.1 or WP_068032547.1 or WP_084519034.1

13. Geranyltranstransferase, EC 2.5.1.10
   Geranyl diphosphate + Isopentenyl diphosphate -> Farnesyl diphosphate + Diphosphate  (cytosol)
   Genes: WP_068032544.1 or WP_068032547.1 or WP_084520416.1

14. Octaprenyl pyrophosphate synthase, EC 2.5.1.90
   Farnesyl diphosphate + 5 Isopentenyl diphosphate -> All-trans-Octaprenyl diphosphate + 5 Diphosphate  (cytosol)
   Genes: WP_068027933.1

15. 1,4-dihydroxy-2-naphthoate octaprenyltransferase
   1,4-Dihydroxy-2-naphthoate + All-trans-Octaprenyl diphosphate -> 2-Demethylmenaquinone 8 + CO2 + H+ + Diphosphate  (cytosol)
   Genes: WP_068027867.1

16. S-adenosylmethione:2-demethylmenaquinone methyltransferase
   2-Demethylmenaquinone 8 + S-Adenosyl-L-methionine -> S-Adenosyl-L-homocysteine + H+ + Menaquinone 8  (cytosol)
   Genes: WP_068025644.1 or WP_068029630.1

17. Isopentenyl-diphosphate D-isomerase, EC 5.3.3.2
   Isopentenyl diphosphate <-> Dimethylallyl diphosphate  (cytosol)
   Genes: WP_068023174.1 or WP_068024877.1 or WP_068028450.1 or WP_084519676.1

18. 1-hydroxy-2-methyl-2-(E)-butenyl 4-diphosphate reductase (ipdp), EC 1.17.1.2
   H+ + 1-hydroxy-2-methyl-2-(E)-butenyl 4-diphosphate + NADH -> H2O + Isopentenyl diphosphate + NAD+  (cytosol)
   Genes: WP_068017797.1 or WP_068031585.1

19. Pyridoxine 5'-phosphate synthase
   1-deoxy-D-xylulose 5-phosphate + NAD+ + O-Phospho-4-hydroxy-L-threonine -> CO2 + H+ + 2 H2O + NADH + Pyridoxine 5'-phosphate + Phosphate  (cytosol)

20. Pyridoxine 5'-phosphate oxidase, EC 1.4.3.5
   O2 + Pyridoxine 5'-phosphate -> Hydrogen peroxide + Pyridoxal 5'-phosphate  (cytosol)
   Genes: WP_068028495.1

21. D-alanine transaminase
   D-Alanine + Pyridoxal 5'-phosphate -> Pyridoxamine 5'-phosphate + Pyruvate  (cytosol)

22. Hypothetical enyme, EC 3.1.3.74
   H2O + Pyridoxamine 5'-phosphate -> Phosphate + Pyridoxamine  (cytosol)
   Genes: WP_068030758.1

23. Pyridoxamine 5'-phosphate oxidase, EC 1.4.3.5
   H2O + O2 + Pyridoxamine 5'-phosphate -> Hydrogen peroxide + Ammonium + Pyridoxal 5'-phosphate  (cytosol)
   Genes: WP_068028495.1

24. Pyridoxal 5-phosphate phosphatase, EC 3.1.3.74
   H2O + Pyridoxal 5'-phosphate -> Phosphate + Pyridoxal  (cytosol)
   Genes: WP_068030104.1 or WP_068030758.1 or WP_084520438.1

25. Pyridoxal kinase, EC 2.7.1.35
   ATP + Pyridoxal -> ADP + H+ + Pyridoxal 5'-phosphate  (cytosol)

26. Pyridoxine 5-phosphate phosphatase, EC 3.1.3.74
   H2O + Pyridoxine 5'-phosphate -> Phosphate + Pyridoxine  (cytosol)
   Genes: WP_068030758.1 or WP_084520438.1

27. Thiazole phosphate synthesis
   ATP + L-Cysteine + 1-deoxy-D-xylulose 5-phosphate + L-Tyrosine -> 4-Methyl-5-(2-phosphoethyl)-thiazole + L-Alanine + AMP + CO2 + H+ + H2O + Diphosphate + 4-Hydroxy-benzyl alcohol  (cytosol)
   Genes: WP_068030398.1 or WP_084520342.1

28. Thiamine-phosphate diphosphorylase, EC 2.5.1.3
   2-Methyl-4-amino-5-hydroxymethylpyrimidine diphosphate + 4-Methyl-5-(2-phosphoethyl)-thiazole + H+ -> Diphosphate + Thiamin monophosphate  (cytosol)
   Genes: WP_068030400.1

29. Thiamine-phosphate kinase, EC 2.7.4.16
   ATP + Thiamin monophosphate -> ADP + Thiamine diphosphate  (cytosol)
   Genes: WP_084519121.1

30. 2-oxoglutarate decarboxylase, EC 4.1.1.71
   2-Oxoglutarate + H+ + Thiamine diphosphate -> CO2 + Succinate semialdehyde-thiamin diphosphate anion  (cytosol)
   Genes: WP_068027889.1

31. 2-succinyl-6-hydroxy-2,4-cyclohexadiene 1-carboxylate synthase
   Isochorismate + Succinate semialdehyde-thiamin diphosphate anion -> 2-Succinyl-6-hydroxy-2,4-cyclohexadiene-1-carboxylate + Pyruvate + Thiamine diphosphate  (cytosol)
   Genes: WP_068027889.1

32. O-succinylbenzoate-CoA synthase, EC 4.2.1.113
   2-Succinyl-6-hydroxy-2,4-cyclohexadiene-1-carboxylate -> H2O + O-Succinylbenzoate  (cytosol)
   Genes: WP_068026260.1

33. O-succinylbenzoate-CoA ligase, EC 6.2.1.26
   ATP + CoA + O-Succinylbenzoate -> AMP + Diphosphate + O-Succinylbenzoyl-CoA  (cytosol)
   Genes: WP_068026699.1 or WP_068027969.1

34. Naphthoate synthase, EC 4.1.3.36
   O-Succinylbenzoyl-CoA -> CoA + 1,4-Dihydroxy-2-naphthoate  (cytosol)
   Genes: WP_068016271.1 or WP_068027972.1

35. Thiamin pyrophosphatase, EC 3.6.1.15
   H2O + Thiamine diphosphate -> H+ + Phosphate + Thiamin monophosphate  (cytosol)
   Genes: WP_068020544.1

36. S-adenosylmethione:2-demthylmenaquinole methyltransferase (menaquinone 8), EC 2.1.1.163
   2-Demethylmenaquinol 8 + S-Adenosyl-L-methionine -> S-Adenosyl-L-homocysteine + H+ + Menaquinol 8  (cytosol)
   Genes: WP_068023831.1 or WP_068024382.1 or WP_068029630.1 or WP_068030795.1

37. 5-amino-6-(5-phosphoribosylamino)uracil reductase, EC 1.1.1.193
   5-Amino-6-(5'-phosphoribosylamino)uracil + H+ + NADPH -> 5-Amino-6-(5'-phosphoribitylamino)uracil + NADP+  (cytosol)
   Genes: WP_068028852.1

38. Pyrimidine phosphatase, EC 3.1.3.-
   5-Amino-6-(5'-phosphoribitylamino)uracil + H2O -> 4-(1-D-Ribitylamino)-5-aminouracil + Phosphate  (cytosol)

39. Riboflavin synthase, EC 2.5.1.78
   4-(1-D-Ribitylamino)-5-aminouracil + 3,4-dihydroxy-2-butanone 4-phosphate -> 6,7-Dimethyl-8-(1-D-ribityl)lumazine + 2 H2O + Phosphate  (cytosol)
   Genes: WP_068028268.1 or (WP_068018649.1 and WP_068018659.1)

40. Riboflavin synthase, EC 2.5.1.9
   2 6,7-Dimethyl-8-(1-D-ribityl)lumazine -> 4-(1-D-Ribitylamino)-5-aminouracil + Riboflavin  (cytosol)
   Genes: WP_068028268.1 or (WP_068018649.1 and WP_068018659.1)

41. Riboflavin kinase, EC 2.7.1.26
   ATP + Riboflavin -> ADP + FMN + H+  (cytosol)
   Genes: WP_068031058.1 or WP_084519001.1

42. FMN adenylyltransferase, EC 2.7.7.2
   ATP + FMN + H+ -> FAD + Diphosphate  (cytosol)
   Genes: WP_068031058.1

43. FMN reductase, EC 1.5.1.42
   FMN + H+ + NADH -> Reduced FMN + NAD+  (cytosol)
   Genes: WP_068020051.1 or WP_068030591.1

44. FMN reductase, EC 1.5.1.39
   FMN + H+ + NADPH -> Reduced FMN + NADP+  (cytosol)
   Genes: WP_068030591.1

45. Aspartate 1-decarboxylase, EC 4.1.1.15
   L-Aspartate + H+ -> Beta-Alanine + CO2  (cytosol)
   Genes: WP_068022311.1

46. Pantothenate synthase, EC 6.3.2.1
   Beta-Alanine + ATP + (R)-Pantoate -> AMP + H+ + (R)-Pantothenate + Diphosphate  (cytosol)
   Genes: WP_084519854.1

47. Pantothenate kinase, EC 2.7.1.33
   ATP + (R)-Pantothenate -> D-4'-Phosphopantothenate + ADP + H+  (cytosol)
   Genes: WP_068022314.1 or WP_068031651.1

48. Phosphopantothenate-cysteine ligase, EC 6.3.2.5
   D-4'-Phosphopantothenate + CTP + L-Cysteine -> N-((R)-4-Phosphopantothenoyl)-L-cysteine + CMP + H+ + Diphosphate  (cytosol)
   Genes: WP_068018713.1 or WP_084520241.1

49. Phosphopantothenoylcysteine decarboxylase, EC 4.1.1.36
   N-((R)-4-Phosphopantothenoyl)-L-cysteine + H+ -> CO2 + Pantetheine 4'-phosphate  (cytosol)
   Genes: WP_068018713.1 or WP_084520241.1

50. Pantetheine-phosphate adenylyltransferase, EC 2.7.7.3
   ATP + H+ + Pantetheine 4'-phosphate -> Dephospho-CoA + Diphosphate  (cytosol)
   Genes: WP_068013730.1

51. Dephospho-CoA kinase, EC 2.7.1.24
   ATP + Dephospho-CoA -> ADP + CoA + H+  (cytosol)
   Genes: WP_068017788.1

52. L-aspartate oxidase, EC 1.5.99
   L-Aspartate + Fumarate -> H+ + Iminoaspartate + Succinate  (cytosol)
   Genes: WP_068017983.1

53. Quinolinate synthase, EC 2.5.1.72
   Dihydroxyacetone phosphate + Iminoaspartate -> 2 H2O + Phosphate + Quinolinate  (cytosol)
   Genes: WP_068017987.1

54. Nicotinate-nucleotide diphosphorylase (carboxylating), EC 2.4.2.19
   2 H+ + 5-Phospho-alpha-D-ribose 1-diphosphate + Quinolinate -> CO2 + Nicotinate D-ribonucleotide + Diphosphate  (cytosol)
   Genes: WP_068017973.1

55. Biotin synthase (ala-L producing)
   L-Cysteine + Dethiobiotin -> L-Alanine + Biotin + 2 H+  (cytosol)
   Genes: WP_068018012.1

56. Biotin synthase, EC 2.8.1.6
   Dethiobiotin + 2 Sulfur <-> Biotin + Hydrogen sulfide  (cytosol)
   Genes: WP_068018012.1

57. Cobinamide adenyltransferase, EC 2.5.1.17
   ATP + Cobinamide + H+ <-> Adenosyl cobinamide + Inorganic triphosphate  (cytosol)
   Genes: WP_068013459.1

58. Cob(I)alamin adenosyltransferase, EC 2.5.1.17
   ATP + Cob(I)alamin + H+ <-> Adenosylcobalamin + Inorganic triphosphate  (cytosol)
   Genes: WP_068013459.1

59. Cobinamide adenyltransferase
   ATP + Cobinamide + H2O -> Adenosyl cobinamide + Phosphate + Diphosphate  (cytosol)

60. Cob(I)alamin adenosyltransferase, EC 2.5.1.17
   ATP + Cob(I)alamin + H2O -> Adenosylcobalamin + Phosphate + Diphosphate  (cytosol)

61. 3,4-Dihydroxy-2-butanone-4-phosphate synthase, EC 4.1.99.12
   D-Ribulose 5-phosphate -> 3,4-dihydroxy-2-butanone 4-phosphate + Formate + H+  (cytosol)
   Genes: WP_068019262.1 or WP_084520501.1

62. Erythrose 4-phosphate dehydrogenase, EC 1.2.1.72
   D-Erythrose 4-phosphate + H2O + NAD+ <-> 4-Phospho-D-erythronate + 2 H+ + NADH  (cytosol)

63. Erythronate 4-phosphate (4per) dehydrogenase, EC 1.1.1.290
   4-Phospho-D-erythronate + NAD+ <-> H+ + NADH + 2-Oxo-3-hydroxy-4-phosphobutanoate  (cytosol)

64. O-Phospho-4-hydroxy-L-threonine:2-oxoglutarate aminotransferase, EC 2.6.1.52
   L-Glutamate + 2-Oxo-3-hydroxy-4-phosphobutanoate <-> 2-Oxoglutarate + O-Phospho-4-hydroxy-L-threonine  (cytosol)
   Genes: WP_068028465.1

65. 4-Hydroxy-L-threonine synthase, EC 4.2.3.1
   H2O + O-Phospho-4-hydroxy-L-threonine -> 4-Hydroxy-L-threonine + Phosphate  (cytosol)
   Genes: WP_068028960.1

66. 4-Hydroxy-L-threonine kinase, EC 2.7.1
   4-Hydroxy-L-threonine + ATP -> ADP + H+ + O-Phospho-4-hydroxy-L-threonine  (cytosol)

67. FAD reductase, EC 1.5.1.45
   FAD + H+ + NADH -> FADH2 + NAD+  (cytosol)
   Genes: WP_084519853.1

68. GDP diphosphokinase, EC 2.7.6.5
   ATP + GDP -> AMP + H+ + Guanosine 3',5'-bis(diphosphate)  (cytosol)

69. Guanosine-3',5'-bis(diphosphate) 3'-diphosphatase, EC 3.1.7.2
   H2O + Guanosine 3',5'-bis(diphosphate) -> GDP + Diphosphate  (cytosol)
   Genes: WP_068020883.1

70. Glutathione oxidoreductase, EC 1.8.1.7
   Oxidized glutathione + H+ + NADPH <-> 2 Reduced glutathione + NADP+  (cytosol)

71. GTP cyclohydrolase I, EC 3.5.4.16
   GTP + H2O -> 2-Amino-4-hydroxy-6-(erythro-1,2,3-trihydroxypropyl)dihydropteridine triphosphate + Formate + H+  (cytosol)
   Genes: WP_068022296.1

72. Dihydroneopterin triphosphate pyrophosphatase, EC 3.6.1.67
   2-Amino-4-hydroxy-6-(erythro-1,2,3-trihydroxypropyl)dihydropteridine triphosphate + H2O -> Dihydroneopterin monophosphate + H+ + Diphosphate  (cytosol)
   Genes: WP_068020394.1 or WP_068020544.1 or WP_068025097.1 or WP_068032102.1

73. Dihydroneopterin monophosphate dephosphorylase, EC 3.6.1.-
   Dihydroneopterin monophosphate + H2O -> Dihydroneopterin + Phosphate  (cytosol)
   Genes: WP_068020394.1 or WP_068025385.1 or WP_068029256.1 or WP_068032102.1

74. Dihydroneopterin aldolase reversible, EC 4.1.2.25
   Dihydroneopterin <-> 6-hydroxymethyl dihydropterin + Glycolaldehyde  (cytosol)
   Genes: WP_068022298.1

75. 6-hydroxymethyl-dihydropterin pyrophosphokinase, EC 2.7.6.3
   6-hydroxymethyl dihydropterin + ATP -> 6-hydroxymethyl-dihydropterin pyrophosphate + AMP + H+  (cytosol)

76. GTP diphosphokinase, EC 2.7.6.5
   ATP + GTP -> AMP + Guanosine 3'-diphosphate 5'-triphosphate + H+  (cytosol)
   Genes: WP_068025938.1 or WP_084520455.1

77. Guanosine 3'-diphosphate 5'-triphosphate 3'-diphosphatase, EC 3.1.7.2
   Guanosine 3'-diphosphate 5'-triphosphate + H2O -> GTP + Diphosphate  (cytosol)
   Genes: WP_068020883.1

78. Hydroxymethylpyrimidine kinase (ATP), EC 2.7.1.49
   4-Amino-5-hydroxymethyl-2-methylpyrimidine + ATP -> 4-Amino-2-methyl-5-phosphomethylpyrimidine + ADP + H+  (cytosol)
   Genes: WP_068030348.1

79. Phosphomethylpyrimidine kinase, EC 2.7.4.7
   4-Amino-2-methyl-5-phosphomethylpyrimidine + ATP -> 2-Methyl-4-amino-5-hydroxymethylpyrimidine diphosphate + ADP  (cytosol)
   Genes: WP_068030348.1

80. 2-Methyl-4-amino-5-hydroxymethylpyrimidine diphosphatase
   2-Methyl-4-amino-5-hydroxymethylpyrimidine diphosphate + H2O -> 4-Amino-2-methyl-5-phosphomethylpyrimidine + H+ + Phosphate  (cytosol)
   Genes: WP_068020544.1

81. Isochorismate synthase, EC 5.4.4.2
   Chorismate <-> Isochorismate  (cytosol)
   Genes: WP_068026102.1

82. Isochorismatase, EC 3.3.2.1
   H2O + Isochorismate -> 2,3-Dihydro-2,3-dihydroxybenzoate + Pyruvate  (cytosol)
   Genes: WP_068032152.1 or WP_068032162.1

83. 2,3-dihydro-2,3-dihydroxybenzoate dehydrogenase, EC 1.3.1.28
   2,3-Dihydro-2,3-dihydroxybenzoate + NAD+ <-> 2,3-Dihydroxybenzoate + H+ + NADH  (cytosol)
   Genes: WP_068019365.1 or WP_068032156.1

84. 2,3-dihydroxybenzoate adenylate synthase, EC 2.7.7.58
   2,3-Dihydroxybenzoate + ATP + H+ -> (2,3-Dihydroxybenzoyl)adenylate + Diphosphate  (cytosol)
   Genes: WP_068032159.1

85. Enterochelin synthase
   3 (2,3-Dihydroxybenzoyl)adenylate + 3 L-seryl-AMP -> 6 AMP + Enterochelin + 9 H+  (cytosol)
   Genes: WP_068012850.1 or WP_068032933.1

86. Enterochelin synthase
   3 (2,3-Dihydroxybenzoyl)adenylate + 3 L-seryl-AMP -> 6 AMP + Enterochelin + 6 H+  (cytosol)
   Genes: WP_068032933.1

87. 3-methyl-2-oxobutanoate hydroxymethyltransferase, EC 2.1.2.11
   3-Methyl-2-oxobutanoate + H2O + 5,10-Methylenetetrahydrofolate -> 2-Dehydropantoate + 5,6,7,8-Tetrahydrofolate  (cytosol)
   Genes: WP_084519812.1

88. 2-dehydropantoate 2-reductase, EC 1.1.1.169
   2-Dehydropantoate + H+ + NADPH -> NADP+ + (R)-Pantoate  (cytosol)
   Genes: WP_068020248.1

89. NAD diphosphatase, EC 3.6.1.9
   H2O + NAD+ -> AMP + 2 H+ + NMN  (cytosol)
   Genes: WP_068012617.1 or WP_084519150.1

90. NMN nucleosidase, EC 3.2.2.14
   H2O + NMN -> H+ + Nicotinamide + Alpha-D-Ribose 5-phosphate  (cytosol)

91. Nicotinamidase, EC 3.5.1.19
   H2O + Nicotinamide -> Nicotinate + Ammonium  (cytosol)
   Genes: WP_068019062.1 or WP_068030851.1 or WP_068030889.1

92. Nicotinic acid mononucleotide pyrophosphorylase, EC 6.3.4.21
   ATP + H2O + Nicotinate + 5-Phospho-alpha-D-ribose 1-diphosphate -> ADP + Nicotinate D-ribonucleotide + Phosphate + Diphosphate  (cytosol)
   Genes: WP_084520367.1

93. NAD kinase, EC 2.7.1.23
   ATP + NAD+ -> ADP + H+ + NADP+  (cytosol)
   Genes: WP_068025112.1

94. NAD synthase (nh3), EC 6.3.1.5
   ATP + Deamino-NAD+ + Ammonium -> AMP + H+ + NAD+ + Diphosphate  (cytosol)
   Genes: WP_068014211.1

95. Ribosylnicotinamide kinase, EC 2.7.1.22
   ATP + N Ribosylnicotinamide C11H15N2O5 -> ADP + H+ + NMN  (cytosol)
   Genes: WP_068021064.1

96. (L-seryl)adenylate synthase
   ATP + H+ + L-Serine <-> Diphosphate + L-seryl-AMP  (cytosol)
   Genes: WP_084519028.1 or WP_084520444.1

97. Coproporphyrinogen oxidase (O2 required), EC 1.3.3.3
   Coproporphyrinogen III + 2 H+ + O2 -> 2 CO2 + 2 H2O + Protoporphyrinogen IX  (cytosol)
   Genes: WP_084519248.1

98. Protoporphyrinogen oxidase (aerobic), EC 1.3.3.4
   1.5 O2 + Protoporphyrinogen IX -> 3 H2O + Protoporphyrin  (cytosol)
   Genes: WP_068017211.1 or WP_068028820.1 or WP_068028975.1

99. Ferrochelatase, EC 4.99.1.1
   Fe2+ + Protoporphyrin -> 2 H+ + Protoheme  (cytosol)
   Genes: WP_068032805.1

100. Protoporphyrinogen oxidase (anaerobic), EC 1.3.3.4
   3 Fumarate + Protoporphyrinogen IX -> Protoporphyrin + 3 Succinate  (cytosol)
   Genes: WP_068017211.1

101. Glutamate-1-semialdehyde aminotransferase, EC 5.4.3.8
   L-Glutamate 1-semialdehyde <-> 5-Amino-4-oxopentanoate  (cytosol)
   Genes: WP_068021889.1 or WP_068027813.1

102. Porphobilinogen synthase, EC 4.2.1.24
   2 5-Amino-4-oxopentanoate -> H+ + 2 H2O + Porphobilinogen  (cytosol)
   Genes: WP_068027958.1

103. Hydroxymethylbilane synthase, EC 4.3.1.8
   H2O + 4 Porphobilinogen -> Hydroxymethylbilane + 4 Ammonium  (cytosol)
   Genes: WP_068027952.1

104. Uroporphyrinogen-III synthase, EC 4.2.1.75
   Hydroxymethylbilane -> H2O + Uroporphyrinogen III  (cytosol)
   Genes: WP_068027797.1

105. Uroporphyrinogen methyltransferase, EC 2.1.1.107
   2 S-Adenosyl-L-methionine + Uroporphyrinogen III -> 2 S-Adenosyl-L-homocysteine + Dihydrosirohydrochlorin + H+  (cytosol)
   Genes: WP_068013438.1

106. Sirohydrochlorin dehydrogenase (NAD), EC 1.3.1.76
   Dihydrosirohydrochlorin + NAD+ -> H+ + NADH + Sirohydrochlorin  (cytosol)
   Genes: WP_068013438.1

107. Sirohydrochlorin ferrochelatase, EC 4.99.1.4
   Fe2+ + Sirohydrochlorin -> 3 H+ + Siroheme  (cytosol)
   Genes: WP_068013438.1

108. SHCHD3
   Dihydrosirohydrochlorin + NAD+ -> H+ + NADH + Sirohydrochlorin 2  (cytosol)
   Genes: WP_068013438.1

109. Uroporphyrinogen decarboxylase (uroporphyrinogen III), EC 4.1.1.37
   4 H+ + Uroporphyrinogen III -> 4 CO2 + Coproporphyrinogen III  (cytosol)
   Genes: WP_068028811.1

110. Glutamyl-tRNA reductase, EC 1.2.1.70
   L-Glutamyl-tRNA(Glu) + H+ + NADPH -> L-Glutamate 1-semialdehyde + NADP+ + TRNA (Glu)  (cytosol)
   Genes: WP_068027794.1

111. Glutamyl-tRNA synthetase, EC 6.1.1.24
   ATP + L-Glutamate + TRNA (Glu) -> AMP + L-Glutamyl-tRNA(Glu) + Diphosphate  (cytosol)
   Genes: WP_084519976.1

Genes: WP_068020544.1, WP_068028960.1, WP_068018800.1, WP_068026400.1, WP_068023831.1, WP_068024382.1, WP_068029630.1, WP_068030795.1, WP_068025644.1, WP_068028852.1, WP_068022311.1, WP_068017983.1, WP_068018012.1, WP_068013459.1, WP_068020943.1, WP_084519248.1, WP_068019262.1, WP_084520501.1, WP_068019365.1, WP_068032156.1, WP_068032159.1, WP_068015022.1, WP_068021242.1, WP_068027867.1, WP_068022298.1, WP_068013169.1, WP_068022553.1, WP_068024903.1, WP_068032547.1, WP_084519034.1, WP_068017797.1, WP_068031585.1, WP_068020394.1, WP_068025385.1, WP_068029256.1, WP_068032102.1, WP_068025097.1, WP_068017788.1, WP_068020248.1, WP_068013899.1, WP_068028802.1, WP_068012850.1, WP_068032933.1, WP_084519853.1, WP_068032805.1, WP_068031058.1, WP_068020051.1, WP_068030591.1, WP_068021889.1, WP_068027813.1, WP_068020883.1, WP_068027794.1, WP_084519976.1, WP_068032544.1, WP_084520416.1, WP_068022296.1, WP_068025938.1, WP_084520455.1, WP_068027952.1, WP_068030348.1, WP_068030758.1, WP_068026102.1, WP_068032152.1, WP_068032162.1, WP_068023174.1, WP_068024877.1, WP_068028450.1, WP_084519676.1, WP_068013537.1, WP_068022571.1, WP_084519858.1, WP_084519812.1, WP_068012617.1, WP_084519150.1, WP_068025112.1, WP_068014211.1, WP_084520367.1, WP_068019062.1, WP_068030851.1, WP_068030889.1, WP_068017973.1, WP_068016271.1, WP_068027972.1, WP_068027933.1, WP_068028465.1, WP_068027889.1, WP_084519854.1, WP_068028495.1, WP_084520438.1, WP_068022314.1, WP_068031651.1, WP_068027958.1, WP_068018713.1, WP_084520241.1, WP_068017211.1, WP_068028820.1, WP_068028975.1, WP_068013730.1, WP_068030104.1, WP_068017987.1, WP_084519001.1, WP_068028268.1, WP_068018649.1, WP_068018659.1, WP_068021064.1, WP_084519028.1, WP_084520444.1, WP_068013438.1, WP_068026699.1, WP_068027969.1, WP_068026260.1, WP_068030398.1, WP_084520342.1, WP_084519121.1, WP_068030400.1, WP_068027797.1, WP_068028811.1

Subsystem: Cofactor and Prosthetic Group Biosynthesis